Organism: Mycobacterium decipiens. Proteins placed by automatic annotation (unreviewed entries).

Member: enoyl-[acyl-carrier-protein] reductase (NADH) (EC 1.3.1.9). Genes: B8W66_11275 (A0A1X2LUQ4)
  a 2,3-saturated acyl-CoA + NAD(+) = a (2E)-enoyl-CoA + NADH + H(+) [RHEA:18177]
  a 2,3-saturated acyl-[ACP] + NAD(+) = a (2E)-enoyl-[ACP] + NADH + H(+) [RHEA:10240]
Other members. Genes: B8W66_07120 (A0A1X2LXL3), B8W66_07115 (A0A1X2LXP1)

Pathway: mycolic acid biosynthesis (lipid metabolism) in Mycobacterium decipiens.
